Pyridoxine 5'-phosphate biosynthesis in Zymomonas mobilis subsp. mobilis ATCC 10988

Class: Cofactor biosynthesis. Proteins placed by automatic annotation (unreviewed entries).

Sub-pathway: pyridoxine 5'-phosphate from D-erythrose 4-phosphate
Step 4 of 5: 4-hydroxythreonine-4-phosphate dehydrogenase (EC 1.1.1.262). Genes: pdxA (Zmob_0037, A0A0H3G461)
  4-(phosphooxy)-L-threonine + NAD(+) = 3-amino-2-oxopropyl phosphate + CO2 + NADH [RHEA:32275]
Step 5 of 5: pyridoxine 5'-phosphate synthase (EC 2.6.99.2). Genes: pdxJ (Zmob_1432, A0A0H3G018)
  3-amino-2-oxopropyl phosphate + 1-deoxy-D-xylulose 5-phosphate = pyridoxine 5'-phosphate + phosphate + 2 H2O + H(+) [RHEA:15265]
